Organism: Blastomonas natatoria. Proteins placed by automatic annotation (unreviewed entries).

Member: trehalose-phosphatase (EC 3.1.3.12). Genes: C7451_105105 (A0A2V3V5D6)
  alpha,alpha-trehalose 6-phosphate + H2O = alpha,alpha-trehalose + phosphate [RHEA:23420]

Pathway: trehalose biosynthesis (glycan biosynthesis) in Blastomonas natatoria.
